Aminoacyl-tRNA biosynthesis - Bifidobacterium subtile
KEGG pathway bsue00970
Organism: Bifidobacterium subtile (Prokaryotes > Bacteria > Actinomycetota > Bifidobacterium)
Derived from the reference map by orthology, which does not show that the pathway is active here.
Class: Genetic Information Processing > Translation

Reactions
* L-Asparaginyl-tRNA(Asn) => L-Aspartyl-tRNA(Asn). L-Asparaginyl-tRNA(Asn) + L-Glutamate + Orthophosphate + ADP <=> L-Aspartyl-tRNA(Asn) + L-Glutamine + ATP + H2O (R04212, EC 6.3.5.6). Catalysed by aspartyl-tRNA(Asn)/glutamyl-tRNA(Gln) amidotransferase subunit A: gatA (BS3272_09600); aspartyl-tRNA(Asn)/glutamyl-tRNA(Gln) amidotransferase subunit B: gatB (BS3272_09595); aspartyl-tRNA(Asn)/glutamyl-tRNA(Gln) amidotransferase subunit C: gatC (BS3272_09605).
* Glutaminyl-tRNA => L-Glutamyl-tRNA(Gln). Glutaminyl-tRNA + L-Glutamate + Orthophosphate + ADP <=> L-Glutamyl-tRNA(Gln) + L-Glutamine + ATP + H2O (R03905, EC 6.3.5.7). Catalysed by aspartyl-tRNA(Asn)/glutamyl-tRNA(Gln) amidotransferase subunit A: gatA; aspartyl-tRNA(Asn)/glutamyl-tRNA(Gln) amidotransferase subunit B: gatB; aspartyl-tRNA(Asn)/glutamyl-tRNA(Gln) amidotransferase subunit C: gatC.
* L-Glutamate => L-Glutamyl-tRNA(Glu). tRNA(Glu) + L-Glutamate + ATP <=> L-Glutamyl-tRNA(Glu) + Diphosphate + AMP (R05578, EC 6.1.1.17). Catalysed by glutamyl-tRNA synthetase: BS3272_08770.

Other genes on the map
* BS3272_05635: tRNA-Ala [K14218]
* BS3272_11115: tRNA-Ala [K14218]
* BS3272_11355: tRNA-Ala [K14218]
* BS3272_02490: tRNA-Arg [K14219]
* BS3272_02870: tRNA-Arg [K14219]
* BS3272_07010: tRNA-Arg [K14219]
* BS3272_09395: tRNA-Arg [K14219]
* BS3272_05530: tRNA-Asn [K14220]
* BS3272_08090: tRNA-Asp [K14221]
* BS3272_04470: tRNA-Cys [K14222]
* BS3272_05710: tRNA-Gln [K14223]
* BS3272_08760: tRNA-Gln [K14223]
* BS3272_08065: tRNA-Glu [K14224]
* BS3272_08765: tRNA-Glu [K14224]
* BS3272_04465: tRNA-Gly [K14225]
* BS3272_04720: tRNA-Gly [K14225]
* BS3272_09150: tRNA-Gly [K14225]
* BS3272_10215: tRNA-Gly [K14225]
* BS3272_03915: tRNA-His [K14226]
* BS3272_11120: tRNA-Ile [K14227]
* BS3272_01520: tRNA-Leu [K14228]
* BS3272_06120: tRNA-Leu [K14228]
* BS3272_06505: tRNA-Leu [K14228]
* BS3272_06720: tRNA-Leu [K14228]
* BS3272_10140: tRNA-Leu [K14228]
* BS3272_00385: tRNA-Lys [K14229]
* BS3272_00855: tRNA-Lys [K14229]
* BS3272_01100: tRNA-Met [K14230]
* BS3272_02165: tRNA-Ile [K14230]
* BS3272_09485: tRNA-Met [K14230]
* BS3272_08095: tRNA-Phe [K14231]
* BS3272_04815: tRNA-Pro [K14232]
* BS3272_06470: tRNA-Pro [K14232]
* BS3272_08250: tRNA-Pro [K14232]
* BS3272_01130: tRNA-Ser [K14233]
* BS3272_08370: tRNA-Ser [K14233]
* BS3272_08505: tRNA-Ser [K14233]
* BS3272_11550: tRNA-Ser [K14233]
* BS3272_01095: tRNA-Thr [K14234]
* BS3272_01565: tRNA-Thr [K14234]
* BS3272_10830: tRNA-Thr [K14234]
* BS3272_09280: tRNA-Trp [K14235]
* BS3272_01090: tRNA-Tyr [K14236]
* BS3272_04475: tRNA-Val [K14237]
* BS3272_04480: tRNA-Val [K14237]
* BS3272_07065: tRNA-Val [K14237]
